UMP biosynthesis via de novo pathway in Delphinapterus leucas

Class: Pyrimidine metabolism. Proteins placed by automatic annotation (unreviewed entries).

Sub-pathway: (S)-dihydroorotate from bicarbonate
Step 2 of 3: aspartate carbamoyltransferase (EC 2.1.3.2); carbamoyl-phosphate synthase (glutamine-hydrolyzing) (EC 6.3.5.5); dihydroorotase (EC 3.5.2.3); carbamoyl-phosphate synthase (ammonia) (EC 6.3.4.16); glutaminase (EC 3.5.1.2). Genes: CAD (A0A2Y9NEM9)
  carbamoyl phosphate + L-aspartate = N-carbamoyl-L-aspartate + phosphate + H(+) [RHEA:20013]
  hydrogencarbonate + L-glutamine + 2 ATP + H2O = carbamoyl phosphate + L-glutamate + 2 ADP + phosphate + 2 H(+) [RHEA:18633]
  (S)-dihydroorotate + H2O = N-carbamoyl-L-aspartate + H(+) [RHEA:24296]
  hydrogencarbonate + NH4(+) + 2 ATP = carbamoyl phosphate + 2 ADP + phosphate + 2 H(+) [RHEA:18029]
  L-glutamine + H2O = L-glutamate + NH4(+) [RHEA:15889]

Sub-pathway: orotate from (S)-dihydroorotate (quinone route)
Step 1 of 1: dihydroorotate dehydrogenase (quinone) (EC 1.3.5.2). Genes: DHODH (A0A2Y9NVH5)
  (S)-dihydroorotate + a quinone = orotate + a quinol [RHEA:30187]

Sub-pathway: UMP from orotate
Step 2 of 2: orotidine-5'-phosphate decarboxylase (EC 4.1.1.23); orotate phosphoribosyltransferase (EC 2.4.2.10). Genes: UMPS (A0A2Y9MQT8)
  orotidine 5'-phosphate + H(+) = UMP + CO2 [RHEA:11596]
  orotidine 5'-phosphate + diphosphate = orotate + 5-phospho-alpha-D-ribose 1-diphosphate [RHEA:10380]
